Organism: Pontivivens marinum. Proteins placed by automatic annotation (unreviewed entries).

Sub-pathway: L-histidine from 5-phospho-alpha-D-ribose 1-diphosphate
Step 1 of 9: ATP phosphoribosyltransferase (EC 2.4.2.17). Genes: SAMN06273572_101905 (A0A2C9CNE4)
  1-(5-phospho-beta-D-ribosyl)-ATP + diphosphate = 5-phospho-alpha-D-ribose 1-diphosphate + ATP [RHEA:18473]
Step 2 of 9: phosphoribosyl-ATP diphosphatase (EC 3.6.1.31). Genes: hisE (SAMN06273572_101844, A0A2C9CP67)
  1-(5-phospho-beta-D-ribosyl)-ATP + H2O = 1-(5-phospho-beta-D-ribosyl)-5'-AMP + diphosphate + H(+) [RHEA:22828]
Step 3 of 9: phosphoribosyl-AMP cyclohydrolase (EC 3.5.4.19); phosphoribosyl-ATP diphosphatase (EC 3.6.1.31). Genes: hisI (SAMN06273572_104127, A0A2C9CT65)
  1-(5-phospho-beta-D-ribosyl)-5'-AMP + H2O = 1-(5-phospho-beta-D-ribosyl)-5-[(5-phospho-beta-D-ribosylamino)methylideneamino]imidazole-4-carboxamide [RHEA:20049]
  1-(5-phospho-beta-D-ribosyl)-ATP + H2O = 1-(5-phospho-beta-D-ribosyl)-5'-AMP + diphosphate + H(+) [RHEA:22828]
Step 4 of 9: 1-(5-phosphoribosyl)-5-[(5-phosphoribosylamino)methylideneamino]imidazole-4-carboxamide isomerase (EC 5.3.1.16). Genes: hisA (SAMN06273572_101842, A0A2C9CP58)
  1-(5-phospho-beta-D-ribosyl)-5-[(5-phospho-beta-D-ribosylamino)methylideneamino]imidazole-4-carboxamide = 5-[(5-phospho-1-deoxy-D-ribulos-1-ylimino)methylamino]-1-(5-phospho-beta-D-ribosyl)imidazole-4-carboxamide [RHEA:15469]
Step 5 of 9: imidazole glycerol-phosphate synthase (EC 4.3.2.10). Genes: hisF (SAMN06273572_101843, A0A2C9CRI5)
  5-[(5-phospho-1-deoxy-D-ribulos-1-ylimino)methylamino]-1-(5-phospho-beta-D-ribosyl)imidazole-4-carboxamide + L-glutamine = D-erythro-1-(imidazol-4-yl)glycerol 3-phosphate + 5-amino-1-(5-phospho-beta-D-ribosyl)imidazole-4-carboxamide + L-glutamate + H(+) [RHEA:24793]
Step 5 of 9: imidazole glycerol-phosphate synthase (EC 4.3.2.10); glutaminase (EC 3.5.1.2). Genes: hisH (SAMN06273572_101837, A0A2C9CP13)
  5-[(5-phospho-1-deoxy-D-ribulos-1-ylimino)methylamino]-1-(5-phospho-beta-D-ribosyl)imidazole-4-carboxamide + L-glutamine = D-erythro-1-(imidazol-4-yl)glycerol 3-phosphate + 5-amino-1-(5-phospho-beta-D-ribosyl)imidazole-4-carboxamide + L-glutamate + H(+) [RHEA:24793]
  L-glutamine + H2O = L-glutamate + NH4(+) [RHEA:15889]
Step 6 of 9: imidazoleglycerol-phosphate dehydratase (EC 4.2.1.19). Genes: hisB (SAMN06273572_101836, A0A2C9CP29)
  D-erythro-1-(imidazol-4-yl)glycerol 3-phosphate = 3-(imidazol-4-yl)-2-oxopropyl phosphate + H2O [RHEA:11040]
Step 7 of 9: histidinol-phosphate transaminase (EC 2.6.1.9). Genes: hisC (SAMN06273572_101777, A0A2C9CNF9)
  L-histidinol phosphate + 2-oxoglutarate = 3-(imidazol-4-yl)-2-oxopropyl phosphate + L-glutamate [RHEA:23744]
Step 9 of 9: histidinol dehydrogenase (EC 1.1.1.23). Genes: hisD (SAMN06273572_101270, A0A2C9CM87)
  L-histidinol + 2 NAD(+) + H2O = L-histidine + 2 NADH + 3 H(+) [RHEA:20641]

Pathway: L-histidine biosynthesis (amino-acid biosynthesis) in Pontivivens marinum.
